A KEGG organism pathway
Organism: Corynebacterium aquatimens (Prokaryotes > Bacteria > Actinomycetota > Corynebacterium)
Projected from a reference pathway through KEGG orthologs, so not all of it need apply to this organism.

Reaction sequence 1
(1) L-Aspartate => 4-Phospho-L-aspartate. ATP + L-Aspartate <=> ADP + 4-Phospho-L-aspartate (R00480, EC 2.7.2.4). Catalysed by aspartate kinase: lysC (CAQUA_00810).
(2) 4-Phospho-L-aspartate => L-Aspartate 4-semialdehyde. L-Aspartate 4-semialdehyde + Orthophosphate + NADP+ <=> 4-Phospho-L-aspartate + NADPH + H+ (R02291, EC 1.2.1.11). Catalysed by aspartate-semialdehyde dehydrogenase: asd (CAQUA_00815).
(3) L-Aspartate 4-semialdehyde => (2S,4S)-4-Hydroxy-2,3,4,5-tetrahydrodipicolinate. L-Aspartate 4-semialdehyde + Pyruvate <=> (2S,4S)-4-Hydroxy-2,3,4,5-tetrahydrodipicolinate + H2O (R10147, EC 4.3.3.7). Catalysed by 4-hydroxy-tetrahydrodipicolinate synthase: dapA (CAQUA_04620).
(4) (2S,4S)-4-Hydroxy-2,3,4,5-tetrahydrodipicolinate => 2,3,4,5-Tetrahydrodipicolinate. 2,3,4,5-Tetrahydrodipicolinate + NAD+ + H2O <=> (2S,4S)-4-Hydroxy-2,3,4,5-tetrahydrodipicolinate + NADH + H+ (R04198, EC 1.17.1.8). Catalysed by 4-hydroxy-tetrahydrodipicolinate reductase: dapB (CAQUA_04610). Alternatively: 2,3,4,5-Tetrahydrodipicolinate + NADP+ + H2O <=> (2S,4S)-4-Hydroxy-2,3,4,5-tetrahydrodipicolinate + NADPH + H+ (R04199, EC 1.17.1.8). Catalysed by 4-hydroxy-tetrahydrodipicolinate reductase: dapB.
(5) 2,3,4,5-Tetrahydrodipicolinate => N-Succinyl-2-L-amino-6-oxoheptanedioate. Succinyl-CoA + 2,3,4,5-Tetrahydrodipicolinate + H2O <=> CoA + N-Succinyl-2-L-amino-6-oxoheptanedioate (R04365, EC 2.3.1.117). Catalysed by 2,3,4,5-tetrahydropyridine-2,6-dicarboxylate N-succinyltransferase: dapD1 (CAQUA_07365), dapD2 (CAQUA_07375).
(6) N-Succinyl-2-L-amino-6-oxoheptanedioate <=> N-Succinyl-LL-2,6-diaminoheptanedioate. N-Succinyl-LL-2,6-diaminoheptanedioate + 2-Oxoglutarate <=> N-Succinyl-2-L-amino-6-oxoheptanedioate + L-Glutamate (R04475, EC 2.6.1.17). Catalysed by acetylornithine/N-succinyldiaminopimelate aminotransferase: argD (CAQUA_06120).
(7) N-Succinyl-LL-2,6-diaminoheptanedioate => LL-2,6-Diaminoheptanedioate. N-Succinyl-LL-2,6-diaminoheptanedioate + H2O <=> Succinate + LL-2,6-Diaminoheptanedioate (R02734, EC 3.5.1.18). Catalysed by succinyl-diaminopimelate desuccinylase: dapE3 (CAQUA_07360).
(8) LL-2,6-Diaminoheptanedioate <=> meso-2,6-Diaminoheptanedioate (R02735, EC 5.1.1.7). Catalysed by diaminopimelate epimerase: dapF (CAQUA_04830).
(9) meso-2,6-Diaminoheptanedioate => L-Lysine. meso-2,6-Diaminoheptanedioate <=> L-Lysine + CO2 (R00451, EC 4.1.1.20). Catalysed by diaminopimelate decarboxylase: lysA2 (CAQUA_06970).

Further reactions
* meso-2,6-Diaminoheptanedioate => UDP-N-acetylmuramoyl-L-alanyl-gamma-D-glutamyl-meso-2,6-diaminopimelate. ATP + UDP-N-acetylmuramoyl-L-alanyl-D-glutamate + meso-2,6-Diaminoheptanedioate <=> ADP + Orthophosphate + UDP-N-acetylmuramoyl-L-alanyl-gamma-D-glutamyl-meso-2,6-diaminopimelate (R02788, EC 6.3.2.13). Catalysed by UDP-N-acetylmuramoyl-L-alanyl-D-glutamate--2,6-diaminopimelate ligase: murE (CAQUA_03900).
* UDP-N-acetylmuramoyl-L-alanyl-gamma-D-glutamyl-meso-2,6-diaminopimelate => UDP-N-acetylmuramoyl-L-alanyl-D-glutamyl-6-carboxy-L-lysyl-D-alanyl-D-alanine. ATP + UDP-N-acetylmuramoyl-L-alanyl-gamma-D-glutamyl-meso-2,6-diaminopimelate + D-Alanyl-D-alanine <=> ADP + Orthophosphate + UDP-N-acetylmuramoyl-L-alanyl-D-glutamyl-6-carboxy-L-lysyl-D-alanyl-D-alanine (R04617, EC 6.3.2.10). Catalysed by UDP-N-acetylmuramoyl-tripeptide--D-alanyl-D-alanine ligase: murF (CAQUA_03905).
* L-Homoserine <=> L-Aspartate 4-semialdehyde. L-Homoserine + NAD+ <=> L-Aspartate 4-semialdehyde + NADH + H+ (R01773, EC 1.1.1.3). Catalysed by homoserine dehydrogenase: hom (CAQUA_06965).
* L-Homoserine <=> L-Aspartate 4-semialdehyde. L-Homoserine + NADP+ <=> L-Aspartate 4-semialdehyde + NADPH + H+ (R01775, EC 1.1.1.3). Catalysed by homoserine dehydrogenase: hom.

Name of this pathway: Lysine biosynthesis - Corynebacterium aquatimens
KEGG pathway caqm00300
Class: Metabolism > Amino acid metabolism

Modules complete in this genome
* Lysine biosynthesis, succinyl-DAP pathway, aspartate => lysine (M00016)
